One subsystem of AGORA2 Roseburia intestinalis ERR2221171, a genome-scale metabolic model of Roseburia intestinalis ERR2221171, version 2.01: 3 reactions and 7 genes.

reaction | equation | compartment | EC | gene rule | PMID
lacaldehyde reductase (S-propane-1,2-diol forming) | H+ + (S)-lactaldehyde + NADH ⇌ (S)-propane-1,2-diol + NAD+ | cytosol | 1.1.1.77 | ERR2221171.contigs.RAST.CDS.257 | -
Phosphoglycolate Phosphatase | 2-phosphonatoglycolate(3-) + H2O → glycolate + phosphate | cytosol | 3.1.3.18 | ERR2221171.contigs.RAST.CDS.934 or ERR2221171.contigs.RAST.CDS.1918 | -
L(+)-tartrate dehydratase | L-tartrate → H2O + Oxaloacetate | cytosol | 4.2.1.32 | (ERR2221171.contigs.RAST.CDS.110 or ERR2221171.contigs.RAST.CDS.376) or (ERR2221171.contigs.RAST.CDS.375 or ERR2221171.contigs.RAST.CDS.109) | -

Subsystem: Glyoxylate and dicarboxylate metabolism